A KEGG organism pathway
Organism: Cellulosimicrobium sp. TH-20 (Prokaryotes > Bacteria > Actinomycetota > Cellulosimicrobium)
Derived from the reference map by orthology, which does not show that the pathway is active here.

Genes:
  B8281_10365: hypothetical protein [K08300; EC 3.1.26.12]
  B8281_08250: phosphopyruvate hydratase [K01689; EC 4.2.1.11]
  B8281_14855: polyribonucleotide nucleotidyltransferase [K00962; EC 2.7.7.8]
  B8281_13260: ATP-dependent RNA helicase [K05592; EC 5.6.2.7]
  B8281_14400: recombinase RecQ [K03654; EC 5.6.2.4]
  B8281_01795: hypothetical protein [K03654; EC 5.6.2.4]
  B8281_11075: DNA helicase RecQ [K03654; EC 5.6.2.4]
  B8281_09210: transcription termination factor Rho [K03628]
  B8281_14800: RNase J family beta-CASP ribonuclease [K12574; EC 3.1.-.-]
  B8281_06315: molecular chaperone DnaK [K04043]
  B8281_07505: molecular chaperone GroEL [K04077; EC 5.6.1.7]
  B8281_00385: RNA degradosome polyphosphate kinase [K00937; EC 2.7.4.1]
  B8281_03930: CCA tRNA nucleotidyltransferase [K00970; EC 2.7.7.19]

The pathway described above: RNA degradation - Cellulosimicrobium sp. TH-20
KEGG pathway cet03018
Class: Genetic Information Processing > Folding, sorting and degradation
